Signaling by NOTCH2

Organism: Drosophila melanogaster
Source: Reactome R-DME-1980145; GO: Notch signaling pathway (GO:0007219)

Inferred computationally, by protein orthology, from the curated human pathway; names of forms and residue numbers follow that pathway's proteins.

Parent pathway: Signaling by NOTCH
Sub-pathways:
- NOTCH2 Activation and Transmission of Signal to the Nucleus

Evidence (PubMed): 20156974, 18469519, 20816393, 21378989, 11101851, 18724371, 9207787, 21378985, 10934472, 11187898, 803282, 14567914, 11866432, 10206645, 21681853, 10958687, 9207788, 20816392, 16773578, 10551863, 19379690, 11986231, 15569487, 11518718, 21632553

Members (sub-pathways included) (4): C901, Delta, Ser, wry